Lipopolysaccharide Biosynthesis / Recycling in Methyloferula stellata AR4 AR4T
Subsystem of EMBL GEMs Methyloferula stellata AR4 AR4T, a genome-scale metabolic model of Methyloferula stellata AR4 AR4T. It holds 15 reactions and 13 genes.
The model file names no subsystems; reactions are grouped by the subsystem or pathway that their identifiers have in BiGG, VMH, KEGG or MetaCyc, so a group may be only a fragment of its pathway.

1. 3-deoxy -D-manno-octulosonic -acid 8-phosphate synthase, EC 2.5.1.55
   D-Arabinose 5-phosphate + H2O + Phosphoenolpyruvate => 3-Deoxy-D-manno-octulosonate 8-phosphate + Phosphate  (cytosol)
   Genes: WP_020177226.1

2. 3-deoxy-manno-octulosonate-8-phosphatase, EC 3.1.3.45
   H2O + 3-Deoxy-D-manno-octulosonate 8-phosphate => 3-Deoxy-D-manno-2-octulosonate + Phosphate  (cytosol)

3. 3-deoxy-manno-octulosonate cytidylyltransferase, EC 2.7.7.38
   CTP + 3-Deoxy-D-manno-2-octulosonate => CMP-3-deoxy-D-manno-octulosonate + Diphosphate  (cytosol)
   Genes: WP_020174150.1

4. 3-deoxy-D-manno-octulosonic acid transferase, EC 2.4.99.12
   CMP-3-deoxy-D-manno-octulosonate + 2,3,2'3'-Tetrakis(beta-hydroxymyristoyl)-D-glucosaminyl-1,6-beta-D-glucosamine 1,4'-bisphosphate => CMP + H+ + KDO-lipid IV(A)  (cytosol)
   Genes: WP_020177018.1

5. 3-deoxy-D-manno-octulosonic acid transferase, EC 2.4.99.13
   CMP-3-deoxy-D-manno-octulosonate + KDO-lipid IV(A) => CMP + H+ + KDO(2)-lipid IV(A)  (cytosol)
   Genes: WP_020177018.1

6. Endotoxin Synthesis (lauroyl transferase), EC 2.3.1.241
   Dodecanoyl-ACP (n-C12:0ACP) + KDO(2)-lipid IV(A) => Acyl carrier protein + KDO(2)-lipid IV(A) with laurate  (cytosol)
   Genes: WP_020175687.1

7. UDP-N-acetylglucosamine acyltransferase, EC 2.3.1.129
   (R)-3-Hydroxytetradecanoyl-[acyl-carrier protein] + UDP-N-acetyl-D-glucosamine <=> Acyl carrier protein + UDP-3-O-(3-hydroxytetradecanoyl)-N-acetylglucosamine  (cytosol)
   Genes: WP_040581235.1 or (WP_020176322.1 and WP_040581235.1)

8. UDP-3-O-acetylglucosamine deacetylase, EC 3.5.1.108
   H2O + UDP-3-O-(3-hydroxytetradecanoyl)-N-acetylglucosamine => Acetate + UDP-3-O-(3-hydroxytetradecanoyl)-D-glucosamine  (cytosol)
   Genes: WP_020174764.1

9. UDP-3-O-(3-hydroxymyristoyl)glucosamine acyltransferase, EC 2.3.1.191
   (R)-3-Hydroxytetradecanoyl-[acyl-carrier protein] + UDP-3-O-(3-hydroxytetradecanoyl)-D-glucosamine => Acyl carrier protein + H+ + UDP-2,3-bis(3-hydroxytetradecanoyl)glucosamine  (cytosol)
   Genes: WP_020176460.1

10. Lipid A disaccaride synthase, EC 2.4.1.182
   2,3-Bis(3-hydroxytetradecanoyl)-beta-D-glucosaminyl 1-phosphate + UDP-2,3-bis(3-hydroxytetradecanoyl)glucosamine => H+ + Lipid A Disaccharide + UDP  (cytosol)
   Genes: WP_020176457.1

11. Tetraacyldisaccharide 4'kinase, EC 2.7.1.130
   ATP + Lipid A Disaccharide => ADP + H+ + 2,3,2'3'-Tetrakis(beta-hydroxymyristoyl)-D-glucosaminyl-1,6-beta-D-glucosamine 1,4'-bisphosphate  (cytosol)
   Genes: WP_026596020.1

12. UDP-sugar hydrolase, EC 3.6.1.54
   H2O + UDP-2,3-bis(3-hydroxytetradecanoyl)glucosamine => 2 H+ + 2,3-Bis(3-hydroxytetradecanoyl)-beta-D-glucosaminyl 1-phosphate + UMP  (cytosol)
   Genes: WP_083931670.1

13. Endotoxin Synthesis (myristoyl transferase), EC 2.3.1.243
   KDO(2)-lipid IV(A) with laurate + Myristoyl-ACP (n-C14:0ACP) => Acyl carrier protein + KDO(2)-lipid (A)  (cytosol)

14. Lipid A transport via ABC system (periplasm)
   ATP [cytosol] + H2O [cytosol] + KDO(2)-lipid (A) [cytosol] => ADP [cytosol] + H+ [cytosol] + Phosphate [cytosol] + KDO(2)-lipid (A) [periplasm]
   Genes: WP_020176735.1 or WP_083931446.1

15. Lipid A transport via vector (periplasm to extracellular)
   KDO(2)-lipid (A) [periplasm] => KDO(2)-lipid (A) [extracellular space]

Genes: WP_020175687.1, WP_020174150.1, WP_020177226.1, WP_020176735.1, WP_083931446.1, WP_020176457.1, WP_020177018.1, WP_026596020.1, WP_020176460.1, WP_040581235.1, WP_020176322.1, WP_020174764.1, WP_083931670.1